MapMan bin: RNA biosynthesis > RNA polymerase III-dependent transcription > TFIIIc transcription factor complex > promotor-binding component TFC3
Species: Cucumis sativus
Database: MapMan bin assignment (MapMan store resource 536)
Identifier: 15.4.4.3
Parent bin: RNA biosynthesis > RNA polymerase III-dependent transcription > TFIIIc transcription factor complex

Genes assigned to this bin (1):
- csav3_3g015990
